Organism: Parazoarcus communis. Proteins placed by automatic annotation (unreviewed entries).

Sub-pathway: L-methionine from S-methyl-5-thio-alpha-D-ribose 1-phosphate
Step 1 of 6: S-methyl-5-thioribose-1-phosphate isomerase (EC 5.3.1.23). Genes: mtnA (CEW83_11615, A0A2U8GQF1)
  5-(methylsulfanyl)-alpha-D-ribose 1-phosphate = 5-(methylsulfanyl)-D-ribulose 1-phosphate [RHEA:19989]
  5-deoxy-alpha-D-ribose 1-phosphate = 5-deoxy-D-ribulose 1-phosphate [RHEA:61296]

Pathway: L-methionine biosynthesis via salvage pathway (amino-acid biosynthesis) in Parazoarcus communis.
